Molybdopterin biosynthesis in Taeniopygia guttata

Class: Cofactor biosynthesis. Proteins placed by automatic annotation (unreviewed entries).

Member: molybdopterin synthase (EC 2.8.1.12). Genes: MOCS2 (A0A674GHG4)
  2 [molybdopterin-synthase sulfur-carrier protein]-C-terminal-Gly-aminoethanethioate + cyclic pyranopterin phosphate + H2O = molybdopterin + 2 [molybdopterin-synthase sulfur-carrier protein]-C-terminal Gly-Gly + 2 H(+) [RHEA:26333]
Member: molybdopterin molybdotransferase (EC 2.10.1.1); molybdopterin adenylyltransferase (EC 2.7.7.75). Genes: GPHN (H0ZMW7)
  adenylyl-molybdopterin + molybdate = Mo-molybdopterin + AMP + H(+) [RHEA:35047]
  molybdopterin + ATP + H(+) = adenylyl-molybdopterin + diphosphate [RHEA:31331]
Member: molybdopterin-synthase adenylyltransferase (EC 2.7.7.80); molybdopterin synthase sulfurtransferase (EC 2.8.1.11). Genes: MOCS3 (A0A674GGT1)
  [molybdopterin-synthase sulfur-carrier protein]-C-terminal Gly-Gly + ATP + H(+) = [molybdopterin-synthase sulfur-carrier protein]-C-terminal Gly-Gly-AMP + diphosphate [RHEA:43616]
  [molybdopterin-synthase sulfur-carrier protein]-C-terminal Gly-Gly-AMP + S-sulfanyl-L-cysteinyl-[cysteine desulfurase] + AH2 = [molybdopterin-synthase sulfur-carrier protein]-C-terminal-Gly-aminoethanethioate + L-cysteinyl-[cysteine desulfurase] + A + AMP + 2 H(+) [RHEA:48612]
Member: cyclic pyranopterin monophosphate synthase (EC 4.6.1.17); GTP 3',8-cyclase (EC 4.1.99.22). Genes: MOCS1 (H0YWB3)
  (8S)-3',8-cyclo-7,8-dihydroguanosine 5'-triphosphate = cyclic pyranopterin phosphate + diphosphate [RHEA:49580]
  GTP + AH2 + S-adenosyl-L-methionine = (8S)-3',8-cyclo-7,8-dihydroguanosine 5'-triphosphate + 5'-deoxyadenosine + L-methionine + A + H(+) [RHEA:49576]
Other members. Genes: MOCS2 (A0A674GIC8)
